DNA replication in Brumimicrobium oceani

Class: Genetic information processing. Proteins placed by automatic annotation (unreviewed entries).

Other members. Genes: DIT68_01515 (A0A2U2XGS2)
